Organism: Coffea canephora
Source: MapMan bin assignment (PLAZA 5.0)

Genes assigned to this bin (1):
- Cc08_g00760

MapMan bin: RNA processing > mRNA silencing > transacting siRNA pathway > ssRNA polymerase (RDR6)
Identifier: 16.9.1.1
Parent bin: RNA processing > mRNA silencing > transacting siRNA pathway
